Gluconeogenesis in Balnearium lithotrophicum

Class: Carbohydrate biosynthesis. Proteins placed by automatic annotation (unreviewed entries).

Member: pyruvate, water dikinase (EC 2.7.9.2). Genes: SAMN06269117_10664 (A0A521BNH6)
  pyruvate + ATP + H2O = phosphoenolpyruvate + AMP + phosphate + 2 H(+) [RHEA:11364]
Member: triose-phosphate isomerase (EC 5.3.1.1). Genes: tpiA (SAMN06269117_10592, A0A521BIQ1)
  D-glyceraldehyde 3-phosphate = dihydroxyacetone phosphate [RHEA:18585]
